One subsystem of EMBL GEMs Geoalkalibacter subterraneus Red1, a genome-scale metabolic model of Geoalkalibacter subterraneus Red1: 4 reactions and 7 genes.
The model file names no subsystems; reactions are grouped by the subsystem or pathway that their identifiers have in BiGG, VMH, KEGG or MetaCyc, so a group may be only a fragment of its pathway.

reaction | equation | compartment | EC | gene rule | PMID
Alanine racemase | L-Alanine <=> D-Alanine | cytosol | 5.1.1.1 | WP_040201206.1 | -
L-alanine transaminase | 2-Oxoglutarate + L-Alanine <=> L-Glutamate + Pyruvate | cytosol | 2.6.1.2 | WP_040198882.1 | -
Aspartate transaminase | 2-Oxoglutarate + L-Aspartate <=> L-Glutamate + Oxaloacetate | cytosol | 2.6.1.1 | WP_040198882.1 or WP_040200305.1 or WP_040200787.1 or WP_040201805.1 or WP_084212186.1 | -
L-aspartase | L-Aspartate => Fumarate + Ammonium | cytosol | 4.3.1.1 | WP_040198717.1 | -

Genes: WP_040201206.1, WP_040198882.1, WP_040198717.1, WP_040200305.1, WP_040200787.1, WP_040201805.1, WP_084212186.1

Subsystem: Alanine and Aspartate Metabolism